# Protein export - Fusarium graminearum
KEGG pathway fgr03060
Organism: Fusarium graminearum (Eukaryotes > Fungi > Ascomycetes > Sordariomycetes)
The steps and any description are KEGG's general ones. This genome's genes are matched to them by orthology.
Class: Genetic Information Processing > Folding, sorting and degradation

[Genes]
  FGSG_05862: hypothetical protein [K03217]
  FGSG_08964: signal recognition particle 54 kDa protein [K03106; EC 3.6.5.4]
  FGSG_09016: transporter SEC61 subunit alpha [K10956]
  FGSG_01528: hypothetical protein [K09481]
  FGSG_08871: hypothetical protein [K07342]
  FGSG_06177: hypothetical protein [K12275]
  FGSG_06644: hypothetical protein [K09540]
  FGSG_09471: glucose-regulated protein [K09490; EC 5.6.1.10]
  FGSG_09842: hypothetical protein [K03104]
  FGSG_01900: hypothetical protein [K03108]
  FGSG_06156: hypothetical protein [K03107]
  FGSG_05153: hypothetical protein [K03105]
  FGSG_08785: hypothetical protein [K13431]
  FGSG_06543: hypothetical protein [K12272]
  FGSG_09891: arsenical pump-driving ATPase [K01551; EC 7.3.2.7, 7.3.-.-]
  FGSG_07320: hypothetical protein [K23387]
  FGSG_06244: hypothetical protein [K23388]
  FGSG_04091: hypothetical protein [K16365]
  FGSG_04395: hypothetical protein [K22384]
  FGSG_06264: hypothetical protein [K22386]
  FGSG_05494: hypothetical protein [K27164]
  FGSG_01667: hypothetical protein [K27165]
  FGSG_02496: hypothetical protein [K12946; EC 3.4.-.-]
  FGSG_05600: hypothetical protein [K12947; EC 3.4.-.-]
  FGSG_06800: hypothetical protein [K12948; EC 3.4.-.-]
  FGSG_03999: signal peptidase complex catalytic subunit SEC11 [K13280; EC 3.4.21.89]
  FGSG_13498: hypothetical protein [K09647; EC 3.4.21.-]
  FGSG_06221: hypothetical protein [K09648; EC 3.4.21.-]
